MapMan bin: RNA biosynthesis > DNA-dependent RNA polymerase complexes > RNA polymerase V complex > subunit NRPE5
Species: Solanum lycopersicum
Database: MapMan bin assignment (MapMan store resource 539)
Identifier: 15.1.5.5
Parent bin: RNA biosynthesis > DNA-dependent RNA polymerase complexes > RNA polymerase V complex

Genes assigned to this bin (2):
- LOC101252227 (DNA-directed RNA polymerase V subunit 5A-like)
- LOC101255881 (DNA-directed RNA polymerase V subunit 5A)
